One subsystem of AGORA2 Lachnospiraceae bacterium 2 1 58FAA, a genome-scale metabolic model of Lachnospiraceae bacterium 2 1 58FAA, version 2.01: 3 reactions and 5 genes.
Reactions are grouped by the subsystem they have in other AGORA2 strains.

1. GTP diphosphokinase, EC 2.7.6.5
   ATP + GTP => AMP + Guanosine 3-diphosphate 5-triphosphate + H+  (cytoplasm)
   Genes: HMPREF0991_RS05525 or HMPREF0991_RS09650 or HMPREF0991_RS09505 or HMPREF0991_RS08255

2. Riboflavin Kinase, EC 2.7.1.26
   ATP + Riboflavin => ADP + FMN + H+  (cytoplasm)
   Genes: HMPREF0991_RS04010 and HMPREF0991_RS04010

3. FMN Adenylyltransferase, EC 2.7.7.2
   ATP + FMN + H+ => FAD + Diphosphate  (cytoplasm)
   Genes: HMPREF0991_RS04010 and HMPREF0991_RS04010

Subsystem: Vitamin B2 metabolism